Organism: Malus domestica
Source: MapMan bin assignment (PLAZA 5.0)

Component FtsZ1 (2):
MD03G1192200 MD11G1208400

Component FtsZ2 (2):
MD12G1035600, MD14G1022400

MapMan bin: Cell cycle organisation > organelle division > plastid division > FtsZ prokaryotic-tubulin filaments
Identifier: 13.6.1.1
Parent bin: Cell cycle organisation > organelle division > plastid division
Child terms with annotated genes: Cell cycle organisation > organelle division > plastid division > FtsZ prokaryotic-tubulin filaments > component FtsZ1 (2); Cell cycle organisation > organelle division > plastid division > FtsZ prokaryotic-tubulin filaments > component FtsZ2 (2)
